Organism: Solanum lycopersicum
Source: MapMan bin assignment (PLAZA 5.0)

Genes assigned to this bin (1):
- LOC101249146 (T-complex protein 1 subunit beta)

MapMan bin: Cytoskeleton organisation > actin and tubulin folding > CCT chaperonin folding complex > subunit beta (CCT2)
Identifier: 20.3.1.2
Parent bin: Cytoskeleton organisation > actin and tubulin folding > CCT chaperonin folding complex
